# Protein homeostasis > ubiquitin-proteasome system > ubiquitin-fold protein conjugation > RING E3 ubiquitin ligase activities > RING-HC-class

Organism: Solanum tuberosum
Source: MapMan bin assignment (Mercator4 v7, UniTato)

19 > 2 > 2 > 8 > 2 > 6 (20):
- LOC102594316 (RING finger protein 5-like)
- LOC102600779 (E3 ubiquitin-protein ligase RNF185-like)
- Soltu.DM.01G028270
- Soltu.DM.02G008910
- Soltu.DM.02G017730
- Soltu.DM.02G029950
- Soltu.DM.06G009790
- Soltu.DM.07G019810
- Soltu.DM.07G024380
- Soltu.DM.10G002310
- Soltu.DM.10G004220
- Soltu.DM.10G004230
- Soltu.DM.10G015680
- Soltu.DM.10G029050
- Soltu.DM.12G028090
- Soltu.DM.12G028180
- Soltu.DM.12G028210
- Soltu.DM.12G028260
- Soltu.DM.12G029640
- Sotub01g046670

19 > 2 > 2 > 8 > 2 > 16 (1):
- Soltu.DM.02G008980

19 > 2 > 2 > 8 > 2 > 1 (4):
Soltu.DM.03G025320, Soltu.DM.05G024060, Soltu.DM.09G020590, Soltu.DM.02G033570

Protein homeostasis > ubiquitin-proteasome system > ubiquitin-fold protein conjugation > RING E3 ubiquitin ligase activities > RING-HC-class > E3 ubiquitin ligase *(XBAT31) (3):
- Soltu.DM.06G031440
- Soltu.DM.09G002270
- Soltu.DM.11G020360

Protein homeostasis > ubiquitin-proteasome system > ubiquitin-fold protein conjugation > RING E3 ubiquitin ligase activities > RING-HC-class > E3 ubiquitin ligase *(XBAT32/33) (3):
- Soltu.DM.07G001460
- Soltu.DM.03G017100
- Soltu.DM.11G020360

Protein homeostasis > ubiquitin-proteasome system > ubiquitin-fold protein conjugation > RING E3 ubiquitin ligase activities > RING-HC-class > E3 ubiquitin ligase *(XBAT34/35) (2):
- Soltu.DM.06G001220
- Soltu.DM.09G026770

Protein homeostasis > ubiquitin-proteasome system > ubiquitin-fold protein conjugation > RING E3 ubiquitin ligase activities > RING-HC-class > E3 ubiquitin ligase *(HUB) (2):
Soltu.DM.01G001590, Soltu.DM.11G010670

Protein homeostasis > ubiquitin-proteasome system > ubiquitin-fold protein conjugation > RING E3 ubiquitin ligase activities > RING-HC-class > E3 ubiquitin ligase *(SPL) (2):
- Soltu.DM.06G034860
- Soltu.DM.12G009090

Protein homeostasis > ubiquitin-proteasome system > ubiquitin-fold protein conjugation > RING E3 ubiquitin ligase activities > RING-HC-class > E3 ubiquitin ligase *(SINA) (11):
- Soltu.DM.03G004840
- Soltu.DM.10G026820
- Soltu.DM.06G013810
- Soltu.DM.03G022450
- Soltu.DM.01G001740
- Soltu.DM.03G004860
- Soltu.DM.10G005410
- Soltu.DM.01G035140
- Soltu.DM.02G012900
- Soltu.DM.05G020180
- Soltu.DM.12G000180

Protein homeostasis > ubiquitin-proteasome system > ubiquitin-fold protein conjugation > RING E3 ubiquitin ligase activities > RING-HC-class > E3 ubiquitin ligase *(LOG2/LUL) (5):
- Soltu.DM.01G038320
- Soltu.DM.10G024070
- Soltu.DM.01G024010
- Soltu.DM.10G021100
- Soltu.DM.09G005970

Protein homeostasis > ubiquitin-proteasome system > ubiquitin-fold protein conjugation > RING E3 ubiquitin ligase activities > RING-HC-class > E3 ubiquitin ligase *(BRG) (2):
- Soltu.DM.02G003440
- Soltu.DM.02G012120

Protein homeostasis > ubiquitin-proteasome system > ubiquitin-fold protein conjugation > RING E3 ubiquitin ligase activities > RING-HC-class > E3 ubiquitin ligase *(PPRT) (2):
Soltu.DM.03G034290, Soltu.DM.05G002540

Protein homeostasis > ubiquitin-proteasome system > ubiquitin-fold protein conjugation > RING E3 ubiquitin ligase activities > RING-HC-class > E3 ubiquitin ligase *(SR1) (1):
Soltu.DM.01G026000

Protein homeostasis > ubiquitin-proteasome system > ubiquitin-fold protein conjugation > RING E3 ubiquitin ligase activities > RING-HC-class > E3 ubiquitin ligase *(RNF170) (3):
Soltu.DM.01G042880, Soltu.DM.01G042890, Soltu.DM.11G013100

Protein homeostasis > ubiquitin-proteasome system > ubiquitin-fold protein conjugation > RING E3 ubiquitin ligase activities > RING-HC-class > E3 ubiquitin ligase *(RKP) (1):
Soltu.DM.04G022920

Protein homeostasis > ubiquitin-proteasome system > ubiquitin-fold protein conjugation > RING E3 ubiquitin ligase activities > RING-HC-class > E3 ubiquitin ligase *(STUBL1/3) (2):
Soltu.DM.06G002270 Soltu.DM.09G017280

Protein homeostasis > ubiquitin-proteasome system > ubiquitin-fold protein conjugation > RING E3 ubiquitin ligase activities > RING-HC-class > E3 ubiquitin ligase *(STUBL5) (4):
Soltu.DM.03G011340, Soltu.DM.06G030120, Soltu.DM.11G004840, Soltu.DM.11G020940

Protein homeostasis > ubiquitin-proteasome system > ubiquitin-fold protein conjugation > RING E3 ubiquitin ligase activities > RING-HC-class > E3 ubiquitin ligase *(AIRP2/4) (6):
Soltu.DM.03G024870 Soltu.DM.05G010500 Soltu.DM.10G022750 Soltu.DM.02G017860 Soltu.DM.05G010480 Soltu.DM.10G004900

Protein homeostasis > ubiquitin-proteasome system > ubiquitin-fold protein conjugation > RING E3 ubiquitin ligase activities > RING-HC-class > E3 ubiquitin ligase (4):
Soltu.DM.02G031170 Soltu.DM.01G010100 LOC102594483 Soltu.DM.05G000490

Identifier: 19.2.2.8.2
Parent bin: Protein homeostasis > ubiquitin-proteasome system > ubiquitin-fold protein conjugation > RING E3 ubiquitin ligase activities
Child terms with annotated genes: 19 > 2 > 2 > 8 > 2 > 6 (20); 19 > 2 > 2 > 8 > 2 > 16 (1); 19 > 2 > 2 > 8 > 2 > 1 (4); Protein homeostasis > ubiquitin-proteasome system > ubiquitin-fold protein conjugation > RING E3 ubiquitin ligase activities > RING-HC-class > E3 ubiquitin ligase *(XBAT31) (3); Protein homeostasis > ubiquitin-proteasome system > ubiquitin-fold protein conjugation > RING E3 ubiquitin ligase activities > RING-HC-class > E3 ubiquitin ligase *(XBAT32/33) (3); Protein homeostasis > ubiquitin-proteasome system > ubiquitin-fold protein conjugation > RING E3 ubiquitin ligase activities > RING-HC-class > E3 ubiquitin ligase *(XBAT34/35) (2); Protein homeostasis > ubiquitin-proteasome system > ubiquitin-fold protein conjugation > RING E3 ubiquitin ligase activities > RING-HC-class > E3 ubiquitin ligase *(HUB) (2); Protein homeostasis > ubiquitin-proteasome system > ubiquitin-fold protein conjugation > RING E3 ubiquitin ligase activities > RING-HC-class > E3 ubiquitin ligase *(SPL) (2); Protein homeostasis > ubiquitin-proteasome system > ubiquitin-fold protein conjugation > RING E3 ubiquitin ligase activities > RING-HC-class > E3 ubiquitin ligase *(SINA) (11); Protein homeostasis > ubiquitin-proteasome system > ubiquitin-fold protein conjugation > RING E3 ubiquitin ligase activities > RING-HC-class > E3 ubiquitin ligase *(LOG2/LUL) (5); Protein homeostasis > ubiquitin-proteasome system > ubiquitin-fold protein conjugation > RING E3 ubiquitin ligase activities > RING-HC-class > E3 ubiquitin ligase *(BRG) (2); Protein homeostasis > ubiquitin-proteasome system > ubiquitin-fold protein conjugation > RING E3 ubiquitin ligase activities > RING-HC-class > E3 ubiquitin ligase *(PPRT) (2); Protein homeostasis > ubiquitin-proteasome system > ubiquitin-fold protein conjugation > RING E3 ubiquitin ligase activities > RING-HC-class > E3 ubiquitin ligase *(SR1) (1); Protein homeostasis > ubiquitin-proteasome system > ubiquitin-fold protein conjugation > RING E3 ubiquitin ligase activities > RING-HC-class > E3 ubiquitin ligase *(RNF170) (3); Protein homeostasis > ubiquitin-proteasome system > ubiquitin-fold protein conjugation > RING E3 ubiquitin ligase activities > RING-HC-class > E3 ubiquitin ligase *(RKP) (1); Protein homeostasis > ubiquitin-proteasome system > ubiquitin-fold protein conjugation > RING E3 ubiquitin ligase activities > RING-HC-class > E3 ubiquitin ligase *(STUBL1/3) (2); Protein homeostasis > ubiquitin-proteasome system > ubiquitin-fold protein conjugation > RING E3 ubiquitin ligase activities > RING-HC-class > E3 ubiquitin ligase *(STUBL5) (4); Protein homeostasis > ubiquitin-proteasome system > ubiquitin-fold protein conjugation > RING E3 ubiquitin ligase activities > RING-HC-class > E3 ubiquitin ligase *(AIRP2/4) (6); Protein homeostasis > ubiquitin-proteasome system > ubiquitin-fold protein conjugation > RING E3 ubiquitin ligase activities > RING-HC-class > E3 ubiquitin ligase (4)
